A KEGG organism pathway
Organism: Acaryochloris marina (Prokaryotes > Bacteria > Cyanobacteriota > Acaryochloris)
Genes are placed on KEGG's reference pathway by orthology. The organism may not use every step.

Reaction sequence 1 (genes listed for only part of it)
(1) D-Ribulose 1,5-bisphosphate => 2-Phosphoglycolate + 3-Phospho-D-glycerate. D-Ribulose 1,5-bisphosphate + Oxygen <=> 3-Phospho-D-glycerate + 2-Phosphoglycolate (R03140, EC 4.1.1.39). Catalysed by ribulose-bisphosphate carboxylase large chain: rbcL (AM1_1785); ribulose-bisphosphate carboxylase small chain: rbcS (AM1_1783).
(2) 2-Phosphoglycolate => Glycolate. 2-Phosphoglycolate + H2O <=> Glycolate + Orthophosphate (R01334, EC 3.1.3.18). Catalysed by phosphoglycolate phosphatase: AM1_1427, AM1_5703, pgp (AM1_2384).
(3) Glycolate + Oxygen <=> Glyoxylate + Hydrogen peroxide (R00475, EC 1.1.3.15). Catalysed by glycolate dehydrogenase FAD-linked subunit: glcD (AM1_1070); glycolate dehydrogenase FAD-binding subunit: AM1_2744; glycolate dehydrogenase iron-sulfur subunit: AM1_2743.
(4) Hydrogen peroxide => Oxygen. Reaction R00009. No gene is listed for this step.
(5) From the product of step 3: Glyoxylate + L-Glutamate => 2-Oxoglutarate + Glycine. Glycine + 2-Oxoglutarate <=> Glyoxylate + L-Glutamate (R00372, EC 2.6.1.44). Catalysed by alanine-glyoxylate transaminase / serine-glyoxylate transaminase / serine-pyruvate transaminase: AM1_2262.
* Alternative to step 5: Glyoxylate => Glycine. L-Alanine + Glyoxylate <=> Pyruvate + Glycine (R00369, EC 2.6.1.44). Catalysed by alanine-glyoxylate transaminase / serine-glyoxylate transaminase / serine-pyruvate transaminase: AM1_2262.
(6) Glycine => L-Serine. 5,10-Methylenetetrahydrofolate + Glycine + H2O <=> Tetrahydrofolate + L-Serine (R00945, EC 2.1.2.1). Catalysed by glycine hydroxymethyltransferase: glyA (AM1_1938).
(7) L-Serine + Glyoxylate <=> Hydroxypyruvate + Glycine (R00588, EC 2.6.1.45). Catalysed by alanine-glyoxylate transaminase / serine-glyoxylate transaminase / serine-pyruvate transaminase: AM1_2262.
(8) Hydroxypyruvate => D-Glycerate. Reaction R01388 or R01392. No gene is listed for this step.
(9) D-Glycerate => 3-Phospho-D-glycerate. ATP + D-Glycerate <=> ADP + 3-Phospho-D-glycerate (R01514, EC 2.7.1.31). Catalysed by D-glycerate 3-kinase: AM1_2113.
(10) From the product of step 7: Glycine => Ammonia. Glycine + Tetrahydrofolate + NAD+ <=> 5,10-Methylenetetrahydrofolate + Ammonia + CO2 + NADH + H+ (R01221, EC 1.4.1.27). Catalysed by glycine cleavage system P protein (glycine dehydrogenase): gcvP (AM1_5955); dihydrolipoyl dehydrogenase: lpdA (AM1_4361); glycine cleavage system T protein (aminomethyltransferase): gcvT (AM1_1532); glycine cleavage system H protein: gcvH (AM1_1531).

Reaction sequence 2 (genes listed for only part of it)
(1) Acetyl-CoA + Oxaloacetate <=> Citrate. Citrate + CoA <=> Acetyl-CoA + H2O + Oxaloacetate (R00351, EC 2.3.3.1, 2.3.3.5). Catalysed by citrate synthase: gltA (AM1_2157), gltA (AM1_4002).
(2) Citrate <=> cis-Aconitate. Citrate <=> cis-Aconitate + H2O (R01325, EC 4.2.1.3). Catalysed by aconitate hydratase 2 / 2-methylisocitrate dehydratase: acnB (AM1_1630).
(3) cis-Aconitate <=> Isocitrate. Isocitrate <=> cis-Aconitate + H2O (R01900, EC 4.2.1.3). Catalysed by aconitate hydratase 2 / 2-methylisocitrate dehydratase: acnB.
(4) Isocitrate => Glyoxylate. Reaction R00479. No gene is listed for this step.
(5) Acetyl-CoA + Glyoxylate => (S)-Malate. Reaction R00472 or R00473 then R10612. No gene is listed for this step.
(6) (S)-Malate <=> Oxaloacetate. (S)-Malate + NAD+ <=> Oxaloacetate + NADH + H+ (R00342, EC 1.1.1.37). Catalysed by malate dehydrogenase: mdh (AM1_2135).

Further reactions
* Glycolate => Glyoxylate. Glycolate + Acceptor <=> Glyoxylate + Reduced acceptor (R00476, EC 1.1.99.14). Catalysed by glycolate dehydrogenase FAD-linked subunit: glcD; glycolate dehydrogenase FAD-binding subunit: AM1_2744; glycolate dehydrogenase iron-sulfur subunit: AM1_2743.
* L-Glutamate => L-Glutamine. ATP + L-Glutamate + Ammonia <=> ADP + Orthophosphate + L-Glutamine (R00253, EC 6.3.1.2). Catalysed by glutamine synthetase: glnA (AM1_1497), glnN (AM1_0336).
* L-Glutamine + 2-Oxoglutarate => L-Glutamate. 2 L-Glutamate + 2 Oxidized ferredoxin <=> L-Glutamine + 2-Oxoglutarate + 2 Reduced ferredoxin + 2 H+ (R00021, EC 1.4.7.1). Catalysed by glutamate synthase (ferredoxin): gltB (AM1_1662), AM1_6366.
* Acetate => Acetyl-CoA. ATP + Acetate + CoA <=> AMP + Diphosphate + Acetyl-CoA (R00235, EC 6.2.1.1). Catalysed by acetyl-CoA synthetase: acsA (AM1_2748).
* 4-Hydroxy-2-oxoglutarate <=> Pyruvate + Glyoxylate (R00470, EC 4.1.3.42). Catalysed by 2-dehydro-3-deoxyphosphogluconate aldolase / (4S)-4-hydroxy-2-oxoglutarate aldolase: eda (AM1_4889).
* N-Formylderivatives => Formate. Formamide + H2O <=> Formate + Ammonia (R00524, EC 3.5.1.49). Catalysed by formamidase: amiE (AM1_B0119), fmdA (AM1_5994).
* N-Formylderivatives => Formate. 10-Formyltetrahydrofolate + H2O <=> Formate + Tetrahydrofolate (R00944, EC 3.5.1.10). Catalysed by formyltetrahydrofolate deformylase: purU (AM1_4512).

The pathway described above: Glyoxylate and dicarboxylate metabolism - Acaryochloris marina
KEGG pathway amr00630
Class: Metabolism > Carbohydrate metabolism

Modules complete in this genome
* Glycine cleavage system (M00621)
